# Amino sugar and nucleotide sugar metabolism - Sphingosinicella wutangchuni LY54
KEGG pathway swu00520
Organism: Sphingosinicella wutangchuni LY54 (Prokaryotes > Bacteria > Alphaproteobacteria > Sphingomonas)
The steps and any description are KEGG's general ones. This genome's genes are matched to them by orthology.
Only part of this genome's gene assignments is listed here.
Class: Metabolism > Glycan biosynthesis and metabolism

UDP-MurNAc biosynthesis, Fru-6P => UDP-MurNAc (module M00995, complete in this genome):
1. D-Fructose 6-phosphate => D-Glucosamine 6-phosphate. L-Glutamine + D-Fructose 6-phosphate <=> L-Glutamate + D-Glucosamine 6-phosphate (R00768, EC 2.6.1.16). Catalysed by glutamine---fructose-6-phosphate transaminase (isomerizing): glmS (SH591_03900).
2. D-Glucosamine 6-phosphate <=> alpha-D-Glucosamine 1-phosphate. Reaction R02060.
3. alpha-D-Glucosamine 1-phosphate => N-Acetyl-alpha-D-glucosamine 1-phosphate. Acetyl-CoA + alpha-D-Glucosamine 1-phosphate <=> CoA + N-Acetyl-alpha-D-glucosamine 1-phosphate (R05332, EC 2.3.1.157). Catalysed by bifunctional UDP-N-acetylglucosamine pyrophosphorylase / glucosamine-1-phosphate N-acetyltransferase: glmU (SH591_03905).
4. N-Acetyl-alpha-D-glucosamine 1-phosphate => UDP-N-acetyl-alpha-D-glucosamine. UTP + N-Acetyl-alpha-D-glucosamine 1-phosphate <=> Diphosphate + UDP-N-acetyl-alpha-D-glucosamine (R00416, EC 2.7.7.23). Catalysed by bifunctional UDP-N-acetylglucosamine pyrophosphorylase / glucosamine-1-phosphate N-acetyltransferase: glmU.
5. UDP-N-acetyl-alpha-D-glucosamine => UDP-N-acetyl-3-(1-carboxyvinyl)-D-glucosamine. Phosphoenolpyruvate + UDP-N-acetyl-alpha-D-glucosamine <=> UDP-N-acetyl-3-(1-carboxyvinyl)-D-glucosamine + Orthophosphate (R00660, EC 2.5.1.7). Catalysed by UDP-N-acetylglucosamine 1-carboxyvinyltransferase: murA (SH591_06550).
6. UDP-N-acetyl-3-(1-carboxyvinyl)-D-glucosamine => UDP-N-acetylmuramate. Reaction R03191 or R03192.

Further reactions:
* UDP-glucose <=> UDP-alpha-D-galactose (R00291, EC 5.1.3.2). Catalysed by UDP-glucose 4-epimerase: galE (SH591_11145).

Modules complete in this genome:
* UDP-GlcNAc biosynthesis, prokaryotes, Fru-6P => UDP-GlcNAc (M00909)
* UDP-MurNAc biosynthesis, Fru-6P => UDP-MurNAc (M00995)
